AGORA2 Butyricicoccus pullicaecorum 1 2: Lysine metabolism
Organism: Butyricicoccus pullicaecorum 1 2
11 reactions and 11 genes.

1. 4-hydroxy-tetrahydrodipicolinate synthase (4HTHDS)
   L-Aspartate 4-semialdehyde + Pyruvate <-> 4-hydroxy-tetrahydrodipicolinate + H2O + H+  (cytosol)
   Genes: 1203606.4.335.peg

2. 4-hydroxy-tetrahydrodipicolinate reductase (4HTHDR)
   4-hydroxy-tetrahydrodipicolinate + H+ + NADH <-> H2O + NAD+ + 2,3,4,5-Tetrahydrodipicolinate  (cytosol)
   Genes: 1203606.4.334.peg

3. L,L-diaminopimelate aminotransferase (26DAPLLAT), EC 2.6.1.83
   LL-2,6-Diaminoheptanedioate + 2-Oxoglutarate <-> L-glutamate + H2O + H+ + 2,3,4,5-Tetrahydrodipicolinate  (cytosol)
   Genes: g.31101.CDS.2661

4. Acetyl-L,L-diaminopimelate aminotransferase (ACEDIPIT), EC 2.6.1.-
   2-Oxoglutarate + N6-Acetyl-LL-2,6-diaminoheptanedioate <-> N Acetyl L 2 amino 6 oxopimelate + L-glutamate  (cytosol)
   Genes: 1203606.4.2966.peg or 1203606.4.3055.peg

5. Dihydrodipicolinate reductase (NADPH), reversible (DHDPRyr), EC 1.3.1.26
   2,3-Dihydrodipicolinate + H+ + NADPH <-> NADP+ + 2,3,4,5-Tetrahydrodipicolinate  (cytosol)

6. Lysine biosynthesis AAA pathway 2/AcetylCoA to Lysine (ACCOALYS2)
   N2-Acetyl-L-aminoadipyl-delta-phosphate + NADPH -> N2-Acetyl-L-aminoadipate semialdehyde + NADP+ + phosphate  (cytosol)
   Genes: g.31101.CDS.477

7. N-acetyl-L,L-diaminopimelate deacetylase (DAPDA), EC 3.5.1.47
   H2O + N6-Acetyl-LL-2,6-diaminoheptanedioate <-> LL-2,6-Diaminoheptanedioate + Acetate  (cytosol)
   Genes: 1203606.4.1412_17.peg

8. diaminopimelate epimerase (DAPE), EC 5.1.1.7
   LL-2,6-Diaminoheptanedioate <-> meso-2,6-Diaminoheptanedioate  (cytosol)
   Genes: 1203606.4.2067.peg

9. diaminopimelate decarboxylase (DAPDC), EC 4.1.1.20
   meso-2,6-Diaminoheptanedioate + H+ -> CO2 + L-lysine  (cytosol)
   Genes: g.31101.CDS.1525

10. lysine decarboxylase (LYSDC), EC 4.1.1.18
   H+ + L-lysine -> 1,5-Diaminopentane + CO2  (cytosol)
   Genes: g.31101.CDS.201

11. L-2-Amino-6-oxopimelate conversion to 2,3,4,5-Tetrahydrodipicolinate (spontaneous) (L2A6ODs)
   L-2-Amino-6-oxopimelate -> H2O + H+ + 2,3,4,5-Tetrahydrodipicolinate  (cytosol)
   Genes: 1203606.4.2492_12.peg